Glycine and Serine Metabolism in Staphylococcus massiliensis CCUG 55927
Subsystem of EMBL GEMs Staphylococcus massiliensis CCUG 55927, a genome-scale metabolic model of Staphylococcus massiliensis CCUG 55927. It holds 8 reactions and 9 genes.
The model file names no subsystems; reactions are grouped by the subsystem or pathway that their identifiers have in BiGG, VMH, KEGG or MetaCyc, so a group may be only a fragment of its pathway.

reaction | equation | compartment | EC | gene rule | PMID
D-serine dehydrogenase | NADP+ + D-Serine <=> 2-Aminomalonate semialdehyde + H+ + NADPH | cytosol | - | WP_009385715.1 | -
L-serine dehydrogenase | NADP+ + L-Serine <=> 2-Aminomalonate semialdehyde + H+ + NADPH | cytosol | 1.1.1.276 | WP_009385715.1 | -
Glycine hydroxymethyltransferase, reversible | L-Serine + 5,6,7,8-Tetrahydrofolate <=> Glycine + H2O + 5,10-Methylenetetrahydrofolate | cytosol | 2.1.2.1 | WP_009383933.1 | -
Glycine C-acetyltransferase | Acetyl-CoA + Glycine <=> L-2-Amino-3-oxobutanoate + CoA | cytosol | 2.3.1.37 | WP_017176809.1 | -
Glycerate kinase | ATP + (R)-Glycerate => D-Glycerate 2-phosphate + ADP + H+ | cytosol | 2.7.1.31 | WP_017176585.1 | -
Phosphoglycerate dehydrogenase | 3-Phospho-D-glycerate + NAD+ => 3-Phosphohydroxypyruvate + H+ + NADH | cytosol | 1.1.1.95 | WP_017176457.1 | -
Phosphoserine transaminase | 3-Phosphohydroxypyruvate + L-Glutamate => 2-Oxoglutarate + O-Phospho-L-serine | cytosol | 2.6.1.52 | - | -
L-serine deaminase | L-Serine => Ammonium + Pyruvate | cytosol | 4.3.1.19 | (WP_009381675.1 and WP_009381677.1) or (WP_009384715.1 and WP_017176665.1) | -

Genes: WP_009385715.1, WP_009383933.1, WP_017176809.1, WP_017176585.1, WP_017176457.1, WP_009381675.1, WP_009381677.1, WP_009384715.1, WP_017176665.1